Clusters of the STRING functional association network
Organism: Aspergillus nidulans FGSC A4

NAD(P)-binding Rossmann-like domain, and Tryptophan catabolism: ANIA_11035, ANIA_08349, ANIA_08131, ANIA_06018, ANIA_00530
Tryptophan catabolic process, and Kynurenine aminotransferase activity: BNA1, ANIA_09159, ANIA_08005, bna5-1, ANIA_05616, ANIA_05507, bna4, bna5-2, ANIA_01271, ANIA_00050
Anthranilate metabolic process: BNA1, bna5-1, ANIA_05616, bna4, bna5-2
Mixed, incl. Cell projection assembly, and Peptidoglycan deacetylase PgdA-like: ANIA_10833, ANIA_09161, ANIA_06518, ANIA_05310, ANIA_01898
Mixed, incl. Sas10/Utp3/C1D, and U3 snoRNA binding: rrp36, rrp3, utp25, ANIA_01164, rok1
Ether biosynthetic process, and Flavin-binding monooxygenase-like: ANIA_01601, ANIA_09242, ANIA_08898, ANIA_08757, ANIA_07084, ANIA_05510, ANIA_03394, ANIA_03353, ANIA_03295, ANIA_02558, ANIA_01129
Ether biosynthetic process, and Flavin monooxygenase FMO: ANIA_01601, ANIA_08898, ANIA_08757, ANIA_07084, ANIA_03394
Cytochrome P450, E-class, group I, and Cytochrome P450, E-class, group IV: ANIA_10811, ANIA_06449, ANIA_06407, ANIA_06321, ANIA_06787, ANIA_06101, ANIA_07932, ANIA_10445, ANIA_04643, ANIA_10617, ANIA_10887, ANIA_08309, ANIA_08338, ANIA_10704, ANIA_05553, ANIA_05360, ANIA_03281, ANIA_03275, ANIA_10389, pkfkB, ANIA_02706, ANIA_02610, ANIA_09007, ANIA_02040, ANIA_11142, ANIA_01748, ANIA_00459, ANIA_01087, ANIA_00338, ANIA_09384, ANIA_09296, asqL, ANIA_09030, ANIA_08952, ANIA_08919, ANIA_08510, apdE, ANIA_07969, ANIA_07522, ANIA_07359, ANIA_06485, ANIA_06434, ANIA_05665, ANIA_05433, ANIA_03609, ANIA_03272, ANIA_02727, ANIA_02707, ANIA_02705, ANIA_02607, ANIA_01884, ANIA_01737, ANIA_01397, ANIA_00904, ANIA_00606
Cytochrome P450, E-class, group I, and Cytochrome P450, E-class, group IV: ANIA_10811, ANIA_06449, ANIA_06321, ANIA_06787, ANIA_07932, ANIA_10445, ANIA_04643, ANIA_10617, ANIA_10887, ANIA_08309, ANIA_08338, ANIA_10704, ANIA_05553, ANIA_05360, ANIA_03281, ANIA_03275, ANIA_10389, pkfkB, ANIA_02610, ANIA_09007, ANIA_11142, ANIA_01748, ANIA_01087, ANIA_09384, ANIA_09296, asqL, ANIA_09030, ANIA_08952, ANIA_08919, ANIA_08510, apdE, ANIA_07969, ANIA_07522, ANIA_07359, ANIA_06485, ANIA_06434, ANIA_05665, ANIA_05433, ANIA_03609, ANIA_03272, ANIA_02727, ANIA_02607, ANIA_01884, ANIA_01737, ANIA_01397, ANIA_00904, ANIA_00606
Cytochrome P450, E-class, group I, and Cytochrome P450, E-class, CYP52, ascomycetes: ANIA_10811, ANIA_06449, ANIA_06321, ANIA_06787, ANIA_07932, ANIA_10445, ANIA_04643, ANIA_10617, ANIA_10887, ANIA_08309, ANIA_08338, ANIA_10704, ANIA_05553, ANIA_05360, ANIA_03281, ANIA_03275, ANIA_10389, pkfkB, ANIA_02610, ANIA_09007, ANIA_11142, ANIA_01748, ANIA_09384, ANIA_09296, asqL, ANIA_09030, ANIA_08952, ANIA_08510, apdE, ANIA_07522, ANIA_06485, ANIA_06434, ANIA_05665, ANIA_05433, ANIA_03609, ANIA_03272, ANIA_02727, ANIA_02607, ANIA_01884, ANIA_01737, ANIA_00904, ANIA_00606
Cytochrome P450, E-class, group I, and Cytochrome P450, E-class, CYP52, ascomycetes: ANIA_06449, ANIA_06321, ANIA_06787, ANIA_07932, ANIA_10445, ANIA_04643, ANIA_10617, ANIA_10887, ANIA_08309, ANIA_08338, ANIA_10704, ANIA_05553, ANIA_05360, ANIA_03281, ANIA_03275, ANIA_10389, pkfkB, ANIA_02610, ANIA_09007, ANIA_11142, ANIA_01748, ANIA_09384, asqL, ANIA_09030, ANIA_08952, apdE, ANIA_07522, ANIA_06485, ANIA_06434, ANIA_05433, ANIA_03609, ANIA_03272, ANIA_02727, ANIA_02607, ANIA_01884, ANIA_01737, ANIA_00904
Cytochrome P450, E-class, group I, and Cytochrome P450, E-class, CYP52, ascomycetes: ANIA_06449, ANIA_06321, ANIA_06787, ANIA_07932, ANIA_10617, ANIA_10887, ANIA_08338, ANIA_10704, ANIA_05553, ANIA_05360, ANIA_03281, ANIA_03275, ANIA_10389, pkfkB, ANIA_02610, ANIA_11142, ANIA_01748, ANIA_09384, asqL, ANIA_09030, ANIA_08952, apdE, ANIA_06434, ANIA_05433, ANIA_03609, ANIA_03272, ANIA_02727, ANIA_02607, ANIA_01884, ANIA_01737
Cytochrome P450, E-class, group I: ANIA_06321, ANIA_06787, ANIA_10617, ANIA_10887, ANIA_08338, ANIA_05553, ANIA_03275, pkfkB, ANIA_02610, ANIA_11142, ANIA_01748, asqL, ANIA_09030, ANIA_08952, apdE, ANIA_06434, ANIA_05433, ANIA_03609, ANIA_03272, ANIA_02727, ANIA_02607, ANIA_01884, ANIA_01737
Cytochrome P450, E-class, group I: ANIA_06321, ANIA_06787, ANIA_10617, ANIA_10887, ANIA_05553, ANIA_03275, ANIA_02610, ANIA_11142, ANIA_01748, asqL, ANIA_08952, apdE, ANIA_06434, ANIA_05433, ANIA_03609, ANIA_03272, ANIA_02607, ANIA_01737
Cytochrome P450, conserved site: ANIA_06321, ANIA_10887, ANIA_05553, ANIA_01748, asqL, apdE, ANIA_06434, ANIA_05433, ANIA_03609, ANIA_03272, ANIA_02607, ANIA_01737
Cytochrome P450, E-class, CYP52, fungi, and Cytochrome P450, conserved site: ANIA_06321, ANIA_10887, asqL, ANIA_03272, ANIA_01737
Cytochrome P450, E-class, CYP52, ascomycetes, and Cytochrome P450, E-class, group I: ANIA_05553, ANIA_01748, apdE, ANIA_06434, ANIA_03609
Cytochrome P450, E-class, group II, and Cytochrome P450, E-class, group I: ANIA_10704, ANIA_05360, ANIA_03281, ANIA_10389, ANIA_09384
Integral component of mitochondrial inner membrane, and Cytochrome P450, E-class, group I: ANIA_10445, ANIA_08309, ANIA_09007, ANIA_07522, ANIA_06485, ANIA_00904
Sterigmatocystin biosynthetic process, and Terrequinone A metabolic process: tdiA, tdiB, tdiC, tdiE, aflR, stcC, stcE, stcL, stcO, stcQ, stcS, stcT, stcV, stcW, stcU, stcA, stcB, stcF, apdB, orsE, orsD, orsC, orsB
Sterigmatocystin biosynthetic process: aflR, stcC, stcE, stcL, stcO, stcQ, stcS, stcT, stcV, stcW, stcU, stcA, stcB, stcF, apdB
Sterigmatocystin biosynthetic process: aflR, stcE, stcL, stcQ, stcT, stcV, stcW, stcU, stcA, stcF
Sterigmatocystin biosynthetic process: stcL, stcQ, stcT, stcW, stcA
Mixed, incl. NADH:cytochrome b5 reductase-like, and Beta-ketoacyl synthase: alnD, alnE, alnC, alnB, alnA
Mixed, incl. Dehydroaustinol metabolic process, and Phenol-containing compound biosynthetic process: ANIA_10813, ANIA_03501, ANIA_11033, ANIA_08645, ANIA_10884, ANIA_10889, ANIA_07819, ANIA_11024, ausC, ausD, ANIA_08531, mdpL, mdpK, mdpH, mdpB, mdpA, ANIA_09252, ausJ, ausK, ausM, npgA, xptB, ausN, ausL, ausI, ausH, ausG, ausF, ausE, asqJ, asqK, asqN, ausA, ANIA_08380, ausB, ANIA_08144, xptC, ANIA_07939, ANIA_07264, ANIA_07202, ANIA_07043, xptA, ANIA_06447, ANIA_06405, aptC, aptB, aptA, ANIA_05397, ANIA_01926, ANIA_01623, ANIA_01187, mdpG, mdpF, mdpE, mdpD, mdpC
Mixed, incl. Phenol-containing compound biosynthetic process, and Tryptophan halogenase: ANIA_03501, ANIA_11033, ANIA_08645, ANIA_10884, ANIA_10889, ANIA_07819, ANIA_08531, mdpL, mdpK, mdpH, mdpB, mdpA, npgA, xptB, xptC, ANIA_07264, ANIA_07043, xptA, ANIA_06447, ANIA_06405, aptC, aptB, aptA, ANIA_01926, ANIA_01623, ANIA_01187, mdpG, mdpF, mdpE, mdpD, mdpC
Mixed, incl. Monodictyphenone metabolic process, and Tryptophan halogenase: ANIA_03501, ANIA_08645, ANIA_10884, ANIA_10889, ANIA_07819, ANIA_08531, mdpL, mdpK, mdpH, mdpB, mdpA, xptB, xptC, ANIA_07264, xptA, ANIA_06447, ANIA_06405, ANIA_01926, ANIA_01623, mdpG, mdpF, mdpE, mdpD, mdpC
Mixed, incl. Monodictyphenone metabolic process, and Shamixanthone metabolic process: ANIA_08531, mdpL, mdpK, mdpH, mdpB, mdpA, xptB, xptC, ANIA_07264, xptA, ANIA_06447, ANIA_06405, ANIA_01926, mdpG, mdpF, mdpE, mdpD, mdpC
Monodictyphenone metabolic process, and Shamixanthone metabolic process: mdpL, mdpK, mdpH, mdpB, mdpA, xptB, xptC, xptA, mdpG, mdpF, mdpE, mdpD, mdpC
Monodictyphenone metabolic process, and EthD domain: mdpK, mdpH, mdpA, mdpG, mdpF, mdpE, mdpD
WNT ligand biogenesis and trafficking, and Cytolysis: ANIA_08531, ANIA_07264, ANIA_06447, ANIA_06405, ANIA_01926
Asperthecin metabolic process, and 4-phosphopantetheinyl transferase domain: ANIA_11033, npgA, ANIA_07043, aptC, aptB, aptA
Preribosome, small subunit precursor, and RIO kinase: ANIA_04563, ANIA_06363, ANIA_09398, ANIA_08253, ANIA_06266, ANIA_05789, pno1, ANIA_03313, ANIA_02262, ANIA_00124
Dehydroaustinol metabolic process, and Terpene cyclase PaxB-like: ANIA_10813, ANIA_11024, ausC, ausD, ANIA_09252, ausJ, ausK, ausM, ausN, ausL, ausI, ausH, ausG, ausF, ausE, asqJ, asqK, asqN, ausA, ANIA_08380, ausB, ANIA_08144, ANIA_07939, ANIA_07202, ANIA_05397
Dehydroaustinol metabolic process, and Terpene cyclase PaxB-like: ANIA_11024, ausC, ausD, ANIA_09252, ausJ, ausK, ausM, ausN, ausL, ausI, ausH, ausG, ausF, ausE, ausA, ANIA_08380, ausB, ANIA_08144, ANIA_07939, ANIA_07202
Austinol metabolic process: ausC, ausJ, ausK, ausM, ausN, ausL, ausI, ausH, ausG, ausE
Austinol metabolic process: ausC, ausN, ausL, ausG, ausE
Mixed, incl. Dehydroaustinol metabolic process, and Domain of unknown function DUF2235: ANIA_11024, ausD, ANIA_09252, ausA, ausB, ANIA_07939, ANIA_07202
Preribosome, small subunit precursor: ANIA_08253, ANIA_06266, pno1, ANIA_02262, ANIA_00124
Mixed, incl. Amino acid activation for nonribosomal peptide biosynthetic process, and Cilium: ANIA_10813, asqJ, asqK, asqN, ANIA_05397
